One subsystem of KBase model GCF_000019365.1, a genome-scale metabolic model of Methylobacterium sp. 4-46: 37 reactions and 142 genes.
The model file names no subsystems; reactions are grouped by the subsystem or pathway that their identifiers have in BiGG, VMH, KEGG or MetaCyc, so a group may be only a fragment of its pathway.

reaction | equation | compartment | EC | gene rule | PMID
ornithine transport via ABC system | H2O [cytosol] + ATP [cytosol] + Ornithine [extracellular space] -> ADP [cytosol] + Phosphate [cytosol] + Ornithine [cytosol] + H+ [cytosol] | several | 3.6.3.21 | M446_RS29925 | -
Cob(1)alamin transport via ABC system | H2O [cytosol] + ATP [cytosol] + Cbl [extracellular space] -> ADP [cytosol] + Phosphate [cytosol] + H+ [cytosol] + Cbl [cytosol] | several | 3.6.3.33 | M446_RS02045 and M446_RS04010 | -
ATP phosphohydrolase (glycerol-3-phosphate-importing) | H2O [cytosol] + ATP [cytosol] + Glycerol-3-phosphate [extracellular space] -> ADP [cytosol] + Phosphate [cytosol] + H+ [cytosol] + Glycerol-3-phosphate [cytosol] | several | 3.6.3.20, 7.6.2.j | (M446_RS07725 and M446_RS09315 and M446_RS06225 and M446_RS09320) or M446_RS07750 or (M446_RS09305 and M446_RS07720) or (M446_RS07755 and M446_RS09310 and M446_RS09295) | -
nonpolar-amino-acid-transporting ATPase | H2O [cytosol] + ATP [cytosol] + L-Leucine [extracellular space] -> ADP [cytosol] + Phosphate [cytosol] + H+ [cytosol] + L-Leucine [cytosol] | several | 3.6.3.22 | (M446_RS27465 and M446_RS16835 and M446_RS15540 and M446_RS26245 and M446_RS08485 and M446_RS09345 and M446_RS10090 and M446_RS03700 and M446_RS10780 and M446_RS17420 and M446_RS15155 and M446_RS02670 and M446_RS09120 and M446_RS10965 and M446_RS31400 and M446_RS27215) or (M446_RS15175 and M446_RS08500 and M446_RS27235 and M446_RS22885 and M446_RS22870 and M446_RS27485 and M446_RS31385 and M446_RS10970) or (M446_RS26260 and M446_RS10975 and M446_RS17430 and M446_RS09110 and M446_RS27225 and M446_RS16820 and M446_RS15525 and M446_RS15165 and M446_RS18405 and M446_RS10790 and M446_RS27475 and M446_RS02680) or (M446_RS27220 and M446_RS09115 and M446_RS18410 and M446_RS10080 and M446_RS31395 and M446_RS10085 and M446_RS10990 and M446_RS16840 and M446_RS10785 and M446_RS15545 and M446_RS26255 and M446_RS27470 and M446_RS09340 and M446_RS08490) or (M446_RS10980 and M446_RS15170 and M446_RS26265 and M446_RS27230 and M446_RS09105 and M446_RS10075 and M446_RS08495 and M446_RS16825 and M446_RS03685 and M446_RS17435 and M446_RS31390 and M446_RS22890 and M446_RS22270 and M446_RS18400 and M446_RS02685 and M446_RS15530 and M446_RS27480 and M446_RS10795) or (M446_RS01575 and M446_RS10070 and M446_RS22575 and M446_RS09100 and M446_RS26235) | -
maltose transport via PEP:Pyr PTS | Phosphoenolpyruvate [cytosol] + Maltose [extracellular space] <-> Pyruvate [cytosol] + maltose-6-phosphate [cytosol] | several | - | M446_RS16380 | -
sucrose transport via PEP:Pyr PTS | Phosphoenolpyruvate [cytosol] + Sucrose [extracellular space] <-> Pyruvate [cytosol] + 6-Phosphosucrose [cytosol] | several | - | M446_RS16370 | -
nonpolar-amino-acid-transporting ATPase | H2O [cytosol] + ATP [cytosol] + L-Methionine [extracellular space] -> ADP [cytosol] + Phosphate [cytosol] + L-Methionine [cytosol] + H+ [cytosol] | several | 3.6.3.22 | M446_RS07475 and M446_RS21510 and M446_RS21505 | -
succinate transport via proton symport (2 H) | Succinate [extracellular space] + 2 H+ [extracellular space] <-> Succinate [cytosol] + 2 H+ [cytosol] | several | - | M446_RS16960 | -
ATP phosphohydrolase (polar-amino-acid-importing) | H2O [cytosol] + ATP [cytosol] + L-Histidine [extracellular space] -> ADP [cytosol] + Phosphate [cytosol] + H+ [cytosol] + L-Histidine [cytosol] | several | 3.6.3.21 | M446_RS21490 or M446_RS21500 or M446_RS21495 | -
ethanesulfonate transport via ABC system | H2O [cytosol] + ATP [cytosol] + ethanesulfonate [extracellular space] -> ADP [cytosol] + Phosphate [cytosol] + H+ [cytosol] + ethanesulfonate [cytosol] | several | - | M446_RS27745 and M446_RS16735 and M446_RS16490 and M446_RS24695 and M446_RS16495 and M446_RS21600 and M446_RS24700 and M446_RS10380 and M446_RS26410 and M446_RS10385 | -
ATP phosphohydrolase (taurine-importing) | H2O [cytosol] + ATP [cytosol] + Taurine [extracellular space] -> ADP [cytosol] + Phosphate [cytosol] + H+ [cytosol] + Taurine [cytosol] | several | 3.6.3.36, 3.A.1.17.- | (M446_RS27745 and M446_RS16735 and M446_RS16490 and M446_RS24695 and M446_RS16495 and M446_RS24700 and M446_RS21600 and M446_RS10380 and M446_RS26410 and M446_RS10385) or (M446_RS00270 and M446_RS01935 and M446_RS10375 and M446_RS16500 and M446_RS07490 and M446_RS16740) or M446_RS00280 or M446_RS16455 or M446_RS16465 | -
spermidine transport via ABC system | H2O [cytosol] + ATP [cytosol] + Spermidine [extracellular space] -> ADP [cytosol] + Phosphate [cytosol] + H+ [cytosol] + Spermidine [cytosol] | several | 3.6.3.31 | M446_RS18455 and M446_RS18470 and M446_RS22490 and M446_RS18475 and M446_RS30885 and M446_RS18515 and M446_RS22500 and M446_RS30890 and M446_RS30880 | -
D-methionine transport via ABC system | H2O [cytosol] + ATP [cytosol] + D-Methionine [extracellular space] -> ADP [cytosol] + Phosphate [cytosol] + H+ [cytosol] + D-Methionine [cytosol] | several | 7.4.2.j | M446_RS07475 and M446_RS21510 and M446_RS21505 | -
ATP phosphohydrolase (polar-amino-acid-importing) | H2O [cytosol] + ATP [cytosol] + L-Lysine [extracellular space] -> ADP [cytosol] + Phosphate [cytosol] + L-Lysine [cytosol] + H+ [cytosol] | several | 3.6.3.21 | M446_RS29925 | -
putrescine transport via ABC system | H2O [cytosol] + ATP [cytosol] + Putrescine [extracellular space] -> ADP [cytosol] + Phosphate [cytosol] + H+ [cytosol] + Putrescine [cytosol] | several | 3.6.3.31 | M446_RS18455 and M446_RS18470 and M446_RS22490 and M446_RS30885 and M446_RS18475 and M446_RS18515 and M446_RS22500 and M446_RS30890 and M446_RS30880 | -
D-glucuronate transport via proton symport, reversible | H+ [extracellular space] + Glucuronate [extracellular space] <-> H+ [cytosol] + Glucuronate [cytosol] | several | 2.A.1.14.- | M446_RS02995 | -
3-phenylpropionate transport via proton symport, reversible | H+ [extracellular space] + Phenylpropanoate [extracellular space] <-> H+ [cytosol] + Phenylpropanoate [cytosol] | several | - | M446_RS04455 | -
ATP phosphohydrolase (disaccharide-importing) | H2O [cytosol] + ATP [cytosol] + Amylotriose [extracellular space] -> ADP [cytosol] + Phosphate [cytosol] + H+ [cytosol] + Amylotriose [cytosol] | several | 3.6.3.18 | M446_RS16380 or (M446_RS03975 and M446_RS14005 and M446_RS03960 and M446_RS03965) | -
D-galacturonate transport via proton symport, reversible | H+ [extracellular space] + D-Galacturonate [extracellular space] <-> H+ [cytosol] + D-Galacturonate [cytosol] | several | 2.A.1.14.- | M446_RS02995 | -
Fumarate transport via proton symport (2 H) | 2 H+ [extracellular space] + Fumarate [extracellular space] <-> 2 H+ [cytosol] + Fumarate [cytosol] | several | - | M446_RS16960 | -
ATP phosphohydrolase (polar-amino-acid-importing) | H2O [cytosol] + ATP [cytosol] + L-Aspartate [extracellular space] -> ADP [cytosol] + Phosphate [cytosol] + L-Aspartate [cytosol] + H+ [cytosol] | several | 3.6.3.21 | M446_RS28355 and M446_RS21770 and M446_RS26195 and M446_RS21785 and M446_RS21780 and M446_RS28360 and M446_RS29710 and M446_RS21775 and M446_RS28350 | -
Aspartate transport via proton symport (2 H) | L-Aspartate [extracellular space] + 2 H+ [extracellular space] <-> L-Aspartate [cytosol] + 2 H+ [cytosol] | several | - | M446_RS16960 | -
Maltose-ABC transport | H2O [cytosol] + ATP [cytosol] + Maltose [extracellular space] -> ADP [cytosol] + Phosphate [cytosol] + H+ [cytosol] + Maltose [cytosol] | several | 3.6.3.18, 3.6.3.19, 3.A.1.1.- | M446_RS16380 or M446_RS03975 or (M446_RS03965 and M446_RS14005 and M446_RS03960) | -
acetoacetate transport via proton symport | H+ [extracellular space] + Acetoacetate [extracellular space] <-> H+ [cytosol] + Acetoacetate [cytosol] | several | - | M446_RS22750 | -
Butyrate transport via proton symport, reversible | H+ [extracellular space] + Butyrate [extracellular space] <-> H+ [cytosol] + Butyrate [cytosol] | several | - | M446_RS22750 | -
ATP phosphohydrolase (polar-amino-acid-importing) | H2O [cytosol] + ATP [cytosol] + L-Glutamate [extracellular space] -> ADP [cytosol] + Phosphate [cytosol] + L-Glutamate [cytosol] + H+ [cytosol] | several | 3.6.3.21 | M446_RS28355 and M446_RS21770 and M446_RS26195 and M446_RS21785 and M446_RS21780 and M446_RS28360 and M446_RS29710 and M446_RS21775 and M446_RS28350 | -
Isethionate transport via ABC system | H2O [cytosol] + ATP [cytosol] + Isethionate [extracellular space] -> ADP [cytosol] + Phosphate [cytosol] + H+ [cytosol] + Isethionate [cytosol] | several | - | M446_RS27745 and M446_RS16735 and M446_RS16490 and M446_RS24695 and M446_RS16495 and M446_RS21600 and M446_RS24700 and M446_RS10380 and M446_RS26410 and M446_RS10385 | -
butanesulfonate transport via ABC system | H2O [cytosol] + ATP [cytosol] + butanesulfonate [extracellular space] -> ADP [cytosol] + Phosphate [cytosol] + H+ [cytosol] + butanesulfonate [cytosol] | several | - | M446_RS27745 and M446_RS16490 and M446_RS16735 and M446_RS24695 and M446_RS26410 and M446_RS16495 and M446_RS10380 and M446_RS24700 and M446_RS21600 and M446_RS10385 | -
Glycine betaine transport via ABC system | H2O [cytosol] + ATP [cytosol] + BET [extracellular space] -> ADP [cytosol] + Phosphate [cytosol] + H+ [cytosol] + BET [cytosol] | several | 3.A.1.12.- | M446_RS02335 | -
Malate transport via proton symport (2 H) | 2 H+ [extracellular space] + L-Malate [extracellular space] <-> 2 H+ [cytosol] + L-Malate [cytosol] | several | - | M446_RS16960 | -
nonpolar-amino-acid-transporting ATPase | H2O [cytosol] + ATP [cytosol] + L-Proline [extracellular space] -> ADP [cytosol] + Phosphate [cytosol] + H+ [cytosol] + L-Proline [cytosol] | several | 3.6.3.22 | M446_RS02335 | -
manganese transport in via proton symport | Mn2+ [extracellular space] + H+ [extracellular space] -> Mn2+ [cytosol] + H+ [cytosol] | several | 2.A.55.-.- | M446_RS29265 and M446_RS33540 | -
sulfoacetate transport via ABC system | H2O [cytosol] + ATP [cytosol] + Sulfoacetate [extracellular space] -> ADP [cytosol] + Phosphate [cytosol] + H+ [cytosol] + Sulfoacetate [cytosol] | several | - | M446_RS27745 and M446_RS16490 and M446_RS16735 and M446_RS24695 and M446_RS26410 and M446_RS24700 and M446_RS10380 and M446_RS21600 and M446_RS16495 and M446_RS10385 | -
maltohexaose transport via ABC system | H2O [cytosol] + ATP [cytosol] + Maltohexaose [extracellular space] -> ADP [cytosol] + Phosphate [cytosol] + H+ [cytosol] + Maltohexaose [cytosol] | several | - | M446_RS16380 or M446_RS03965 or (M446_RS03960 and M446_RS14005) or M446_RS03975 | -
nonpolar-amino-acid-transporting ATPase | H2O [cytosol] + ATP [cytosol] + L-Isoleucine [extracellular space] -> ADP [cytosol] + Phosphate [cytosol] + H+ [cytosol] + L-Isoleucine [cytosol] | several | 3.6.3.22 | (M446_RS27465 and M446_RS16835 and M446_RS15540 and M446_RS26245 and M446_RS08485 and M446_RS09345 and M446_RS10090 and M446_RS03700 and M446_RS10780 and M446_RS17420 and M446_RS15155 and M446_RS02670 and M446_RS09120 and M446_RS10965 and M446_RS31400 and M446_RS27215) or (M446_RS15175 and M446_RS08500 and M446_RS27235 and M446_RS22885 and M446_RS22870 and M446_RS27485 and M446_RS31385 and M446_RS10970) or (M446_RS26260 and M446_RS10975 and M446_RS17430 and M446_RS09110 and M446_RS16820 and M446_RS27225 and M446_RS15525 and M446_RS15165 and M446_RS18405 and M446_RS10790 and M446_RS27475 and M446_RS02680) or (M446_RS27220 and M446_RS09115 and M446_RS18410 and M446_RS10080 and M446_RS31395 and M446_RS10085 and M446_RS10990 and M446_RS16840 and M446_RS10785 and M446_RS15545 and M446_RS26255 and M446_RS27470 and M446_RS09340 and M446_RS08490) or (M446_RS10980 and M446_RS15170 and M446_RS26265 and M446_RS27230 and M446_RS09105 and M446_RS10075 and M446_RS08495 and M446_RS16825 and M446_RS03685 and M446_RS17435 and M446_RS31390 and M446_RS22890 and M446_RS22270 and M446_RS18400 and M446_RS02685 and M446_RS15530 and M446_RS27480 and M446_RS10795) | -
methanesulfonate transport via ABC system | H2O [cytosol] + ATP [cytosol] + methanesulfonate [extracellular space] -> ADP [cytosol] + Phosphate [cytosol] + H+ [cytosol] + methanesulfonate [cytosol] | several | - | M446_RS27745 and M446_RS16735 and M446_RS16490 and M446_RS24695 and M446_RS16495 and M446_RS21600 and M446_RS24700 and M446_RS10380 and M446_RS26410 and M446_RS10385 | -
nonpolar-amino-acid-transporting ATPase | H2O [cytosol] + ATP [cytosol] + L-Valine [extracellular space] -> ADP [cytosol] + Phosphate [cytosol] + H+ [cytosol] + L-Valine [cytosol] | several | 3.6.3.22 | (M446_RS27465 and M446_RS16835 and M446_RS15540 and M446_RS26245 and M446_RS08485 and M446_RS09345 and M446_RS10090 and M446_RS03700 and M446_RS10780 and M446_RS17420 and M446_RS15155 and M446_RS02670 and M446_RS09120 and M446_RS10965 and M446_RS31400 and M446_RS27215) or (M446_RS27235 and M446_RS08500 and M446_RS22885 and M446_RS15175 and M446_RS22870 and M446_RS27485 and M446_RS31385 and M446_RS10970) or (M446_RS26260 and M446_RS10975 and M446_RS17430 and M446_RS09110 and M446_RS27225 and M446_RS16820 and M446_RS15525 and M446_RS15165 and M446_RS18405 and M446_RS10790 and M446_RS27475 and M446_RS02680) or (M446_RS27220 and M446_RS09115 and M446_RS18410 and M446_RS10080 and M446_RS31395 and M446_RS10085 and M446_RS10990 and M446_RS16840 and M446_RS10785 and M446_RS15545 and M446_RS26255 and M446_RS27470 and M446_RS09340 and M446_RS08490) or (M446_RS10980 and M446_RS15170 and M446_RS26265 and M446_RS27230 and M446_RS10075 and M446_RS09105 and M446_RS08495 and M446_RS16825 and M446_RS03685 and M446_RS17435 and M446_RS31390 and M446_RS22890 and M446_RS02685 and M446_RS18400 and M446_RS22270 and M446_RS15530 and M446_RS27480 and M446_RS10795) | -

Subsystem: Transport, Inner Membrane